Molybdopterin biosynthesis in Roseibium alexandrii DFL-11

Class: Cofactor biosynthesis. Proteins placed by automatic annotation (unreviewed entries).

Member: molybdopterin synthase (EC 2.8.1.12). Genes: SADFL11_2124 (A0A5E8GXW1)
  2 [molybdopterin-synthase sulfur-carrier protein]-C-terminal-Gly-aminoethanethioate + cyclic pyranopterin phosphate + H2O = molybdopterin + 2 [molybdopterin-synthase sulfur-carrier protein]-C-terminal Gly-Gly + 2 H(+) [RHEA:26333]
Member: molybdopterin molybdotransferase (EC 2.10.1.1). Genes: SADFL11_5093 (A0A5E8H6X7), SADFL11_4656 (A0A5E8H7I6)
  adenylyl-molybdopterin + molybdate = Mo-molybdopterin + AMP + H(+) [RHEA:35047]
Member: GTP 3',8-cyclase (EC 4.1.99.22). Genes: moaA (SADFL11_2984, A0A5E8H095)
  GTP + AH2 + S-adenosyl-L-methionine = (8S)-3',8-cyclo-7,8-dihydroguanosine 5'-triphosphate + 5'-deoxyadenosine + L-methionine + A + H(+) [RHEA:49576]
Member: cyclic pyranopterin monophosphate synthase (EC 4.6.1.17). Genes: moaC (SADFL11_4531, A0A5E8H420)
  (8S)-3',8-cyclo-7,8-dihydroguanosine 5'-triphosphate = cyclic pyranopterin phosphate + diphosphate [RHEA:49580]
Other members. Genes: SADFL11_1926 (A0A5E8GYA4)
